Organism: Devosia soli. Proteins placed by automatic annotation (unreviewed entries).

Sub-pathway: sn-glycerol 3-phosphate from glycerol
Step 1 of 1: glycerol kinase (EC 2.7.1.30). Genes: glpK (VW35_18000, A0A0F5L2S4)
  glycerol + ATP = sn-glycerol 3-phosphate + ADP + H(+) [RHEA:21644]

Pathway: glycerol degradation via glycerol kinase pathway (polyol metabolism) in Devosia soli.
